RNA processing > mRNA silencing > transacting siRNA pathway > regulatory protein (CLSY3/4)
Physcomitrium patens, MapMan bin assignment (MapMan store resource 542)

Identifier: 16.5.1.2
Parent bin: RNA processing > mRNA silencing > transacting siRNA pathway

Genes assigned to this bin (2):
- pp3c1_36240v3.1
- pp3c2_3510v3.1
